Clusters of the STRING functional association network
Organism: Plasmodium vivax Sal-1
Each line gives the genes, then the name.

PVX_084690, PVX_084835, PVX_116705, PVX_091595, PVX_094365, PVX_082440, PVX_083450, PVX_101105, PVX_081310, PVX_088280, PVX_106220 -> GNAT domain, and Regulation of hemopoiesis
PVX_084690, PVX_116705, PVX_094365, PVX_101105, PVX_081310 -> N-terminal protein amino acid acetylation, and Histone H2A acetylation
PVX_085740, PVX_115130, PVX_118315, PVX_091010, PVX_002850 -> Mixed, incl. AAA domain, and Ribonuclease CAF1
PVX_123760, PVX_114895, PVX_117065, PVX_099405, PVX_083100 -> TLDc domain, and Cell cycle phase transition
PVX_113265, PVX_113295, PVX_117045, PVX_091195, PVX_089510, PVX_098855, PVX_099780, PVX_100565, PVX_088255, PVX_097990, PVX_003700 -> Mixed, incl. RING finger protein Unkempt-like, and SAC3/GANP family
PVX_113265, PVX_113295, PVX_117045, PVX_089510, PVX_003700 -> RING finger protein Unkempt-like, and SAC3/GANP family
PVX_113775, PVX_115165, PVX_089395, PVX_083235, PVX_083240, PVX_080555, PVX_000930, PVX_000995, PVX_001020, PVX_001025, PVX_097960, PVX_093500 -> Cell surface, and Cysteine-rich protective antigen 6 bladed domain
PVX_113775, PVX_115165, PVX_083240, PVX_000995, PVX_097960 -> Anchored component of membrane
PVX_122050, PVX_122815, PVX_123790, PVX_084885, PVX_085155, PVX_085645, PVX_114280, PVX_114905, PVX_116570, PVX_116895, PVX_117115, PVX_117345, PVX_118410, PVX_091455, PVX_091635, PVX_088920, PVX_088970, PVX_089310, PVX_098805, PVX_099107, PVX_095400, PVX_100805, PVX_079790, PVX_080120, PVX_000960, PVX_119335, PVX_001670, PVX_110870 -> Mixed, incl. Magnesium ion transport, and Endoplasmic reticulum tubular network organization
PVX_122815, PVX_123790, PVX_084885, PVX_085645, PVX_114280, PVX_114905, PVX_116570, PVX_116895, PVX_117345, PVX_118410, PVX_091455, PVX_091635, PVX_088920, PVX_089310, PVX_098805, PVX_099107, PVX_095400, PVX_100805, PVX_079790, PVX_000960, PVX_119335, PVX_001670, PVX_110870 -> Mixed, incl. Endoplasmic reticulum tubular network organization, and Endocytosis
PVX_122815, PVX_123790, PVX_084885, PVX_085645, PVX_114280, PVX_114905, PVX_117345, PVX_118410, PVX_091455, PVX_091635, PVX_088920, PVX_089310, PVX_099107, PVX_095400, PVX_079790, PVX_000960, PVX_001670 -> Mixed, incl. Endoplasmic reticulum tubular network organization, and Biopterin transporter family
PVX_123790, PVX_084885, PVX_085645, PVX_114905, PVX_117345, PVX_091455, PVX_091635, PVX_088920, PVX_089310, PVX_095400, PVX_000960 -> Mixed, incl. Endoplasmic reticulum tubular network organization, and Biopterin transporter family
PVX_085645, PVX_114905, PVX_117345, PVX_091455, PVX_088920, PVX_000960 -> Biopterin transporter family, and Endoplasmic reticulum tubular network organization
PVX_116570, PVX_116895, PVX_098805, PVX_100805, PVX_119335, PVX_110870 -> Mixed, incl. EH domain, and Activation of GTPase activity
PVX_122050, PVX_085155, PVX_117115, PVX_088970, PVX_080120 -> Magnesium ion transport
PVX_085455, PVX_086170, PVX_113640, PVX_114075, PVX_116745, PVX_116770, PVX_117070, PVX_090940, PVX_091430, PVX_092950, PVX_098600, PVX_099660, PVX_094620, PVX_083210, PVX_101085, PVX_079830, PVX_003580, PVX_111325, PVX_087080 -> Mixed, incl. Protein palmitoylation, and Endosome to lysosome transport
PVX_114075, PVX_116770, PVX_117070, PVX_092950, PVX_099660, PVX_083210, PVX_101085 -> Mixed, incl. Endosome to lysosome transport, and Protein polyglutamylation
PVX_116745, PVX_091430, PVX_079830, PVX_003580, PVX_087080 -> Protein palmitoylation
PVX_085685, PVX_085960, PVX_114325, PVX_114940, PVX_115080, PVX_118525, PVX_092560, PVX_089205, PVX_095140, PVX_001965, PVX_111500 -> Regulation of mRNA splicing, via spliceosome, and SUN domain
PVX_085960, PVX_114940, PVX_115080, PVX_092560, PVX_089205 -> Domain with 2 conserved Trp (W) residues, and 3-5 exonuclease domain
PVX_122770, PVX_123950, PVX_085715, PVX_114045, PVX_114630, PVX_117495, PVX_117530, PVX_092690, PVX_098675, PVX_082830, PVX_081540, PVX_087895 -> Protein deubiquitination, and Cobalamin binding
PVX_122770, PVX_123950, PVX_114045, PVX_117495, PVX_117530, PVX_082830, PVX_087895 -> Mixed, incl. Cobalamin (Cbl, vitamin B12) transport and metabolism, and Regulation of lipid metabolic process
PVX_085715, PVX_114630, PVX_092690, PVX_098675, PVX_081540 -> Cysteine-type deubiquitinase activity
PVX_114000, PVX_116970, PVX_117685, PVX_118705, PVX_092800, PVX_089970, PVX_090250, PVX_099435, PVX_099710, PVX_094580, PVX_094820, PVX_094965, PVX_082600, PVX_082645, PVX_082680, PVX_082685, PVX_100810, PVX_081550, PVX_087905, PVX_119710, PVX_002710, PVX_125730, PVX_230290 -> Mixed, incl. Pregnenolone biosynthesis, and RNA polymerase II cis-regulatory region sequence-specific DNA binding
PVX_114000, PVX_116970, PVX_117685, PVX_118705, PVX_090250, PVX_099435, PVX_099710, PVX_094580, PVX_094965, PVX_082645, PVX_082680, PVX_082685, PVX_100810, PVX_081550, PVX_087905, PVX_125730 -> Pregnenolone biosynthesis, and RNA polymerase II cis-regulatory region sequence-specific DNA binding
PVX_114000, PVX_116970, PVX_117685, PVX_118705, PVX_090250, PVX_099435, PVX_094580, PVX_094965, PVX_100810, PVX_125730 -> Pregnenolone biosynthesis, and Organic anion transporters
PVX_114000, PVX_117685, PVX_099435, PVX_094580, PVX_100810 -> Organic anion transporters, and Ferlin family
PVX_094450, PVX_082565, PVX_081305, PVX_000990, PVX_096315 -> Mixed, incl. U3 snoRNA binding, and rRNA processing
PVX_092800, PVX_089970, PVX_094820, PVX_082600, PVX_230290 -> Carbohydrate kinase, and Zinc finger, C3HC4 RING-type
PVX_116685, PVX_117425, PVX_090215, PVX_082375, PVX_097905 -> Protein of unknown function DUF3273, and Peptidase S54, rhomboid
PVX_092335, PVX_089390, PVX_003925, PVX_001800, PVX_111095 -> RMND1/Sif2-Sif3/Mrx10, DUF155, and Aldehyde-lyase activity
PVX_117725, PVX_118450, PVX_083260, PVX_100510, PVX_081400, PVX_097590 -> Mixed, incl. Sterol-sensing domain, and Centriole
PVX_085250, PVX_115265, PVX_116790, PVX_091290, PVX_099265, PVX_093585 -> Mixed, incl. Growth, and SF-assemblin/beta giardin
PVX_122200, PVX_124170, PVX_084390, PVX_085330, PVX_085525, PVX_085535, PVX_086140, PVX_086145, PVX_113785, PVX_114185, PVX_114625, PVX_114645, PVX_114700, PVX_115340, PVX_115380, PVX_117125, PVX_117130, PVX_117245, PVX_091060, PVX_091855, PVX_092085, PVX_092900, PVX_089015, PVX_089410, PVX_089605, PVX_089690, PVX_099507, PVX_082935, PVX_100830, PVX_100990, PVX_101465, PVX_079810, PVX_081770, PVX_087920, PVX_000620, PVX_000680, PVX_000715, PVX_003615, PVX_111300, PVX_111305, PVX_087145 -> Preribosome, large subunit precursor, and Nucleolus
PVX_124170, PVX_085330, PVX_085525, PVX_086140, PVX_086145, PVX_113785, PVX_114185, PVX_114625, PVX_114645, PVX_114700, PVX_115340, PVX_115380, PVX_117125, PVX_117130, PVX_117245, PVX_091060, PVX_091855, PVX_092085, PVX_092900, PVX_089015, PVX_089410, PVX_089690, PVX_099507, PVX_082935, PVX_100990, PVX_101465, PVX_079810, PVX_081770, PVX_087920, PVX_000620, PVX_000680, PVX_000715, PVX_003615, PVX_111300, PVX_111305, PVX_087145 -> Mixed, incl. Preribosome, large subunit precursor, and Brix domain
PVX_124170, PVX_085525, PVX_086140, PVX_086145, PVX_114185, PVX_114625, PVX_114645, PVX_114700, PVX_115340, PVX_115380, PVX_117125, PVX_117130, PVX_091060, PVX_091855, PVX_092085, PVX_089015, PVX_089410, PVX_089690, PVX_099507, PVX_082935, PVX_100990, PVX_101465, PVX_081770, PVX_087920, PVX_000680, PVX_000715, PVX_003615, PVX_111300, PVX_111305, PVX_087145 -> Mixed, incl. Preribosome, large subunit precursor, and Brix domain
PVX_124170, PVX_085525, PVX_086145, PVX_114185, PVX_114625, PVX_114700, PVX_115340, PVX_115380, PVX_117125, PVX_117130, PVX_091060, PVX_091855, PVX_092085, PVX_089690, PVX_099507, PVX_082935, PVX_100990, PVX_081770, PVX_087920, PVX_000680, PVX_000715, PVX_003615, PVX_111300, PVX_111305, PVX_087145 -> Preribosome, large subunit precursor, and Brix domain
PVX_086145, PVX_114625, PVX_114700, PVX_115340, PVX_115380, PVX_117125, PVX_117130, PVX_091060, PVX_092085, PVX_089690, PVX_099507, PVX_082935, PVX_081770, PVX_087920, PVX_000680, PVX_000715, PVX_003615, PVX_111305, PVX_087145 -> Preribosome, large subunit precursor, and NOG1, N-terminal helical domain
PVX_086145, PVX_114625, PVX_114700, PVX_115340, PVX_117125, PVX_117130, PVX_091060, PVX_099507, PVX_082935, PVX_081770, PVX_087920, PVX_003615, PVX_111305, PVX_087145 -> Preribosome, large subunit precursor
PVX_086145, PVX_114625, PVX_114700, PVX_117125, PVX_091060, PVX_082935, PVX_111305 -> Preribosome, large subunit precursor
